Pentose phosphate pathway in Sphaerisporangium krabiense

Class: Carbohydrate degradation. Proteins placed by automatic annotation (unreviewed entries).

Sub-pathway: D-glyceraldehyde 3-phosphate and beta-D-fructose 6-phosphate from D-ribose 5-phosphate and D-xylulose 5-phosphate (non-oxidative stage)
Step 2 of 3: transaldolase (EC 2.2.1.2). Genes: tal (BJ981_006755, A0A7W8ZBI5)
  D-sedoheptulose 7-phosphate + D-glyceraldehyde 3-phosphate = D-erythrose 4-phosphate + beta-D-fructose 6-phosphate [RHEA:17053]

Sub-pathway: D-ribulose 5-phosphate from D-glucose 6-phosphate (oxidative stage)
Step 1 of 3: glucose-6-phosphate dehydrogenase (NADP(+)) (EC 1.1.1.49); glucose-6-phosphate dehydrogenase [NAD(P)(+)] (EC 1.1.1.363). Genes: zwf (BJ981_005490, A0A7W8Z964), zwf (BJ981_006753, A0A7W8ZBJ6)
  D-glucose 6-phosphate + NADP(+) = 6-phospho-D-glucono-1,5-lactone + NADPH + H(+) [RHEA:15841]
Step 2 of 3: 6-phosphogluconolactonase (EC 3.1.1.31). Genes: pgl (BJ981_006751, A0A7W8ZBJ2)
  6-phospho-D-glucono-1,5-lactone + H2O = 6-phospho-D-gluconate + H(+) [RHEA:12556]
Step 3 of 3: phosphogluconate dehydrogenase (NADP(+)-dependent, decarboxylating) (EC 1.1.1.44). Genes: BJ981_002007 (A0A7W8Z361)
  6-phospho-D-gluconate + NADP(+) = D-ribulose 5-phosphate + CO2 + NADPH [RHEA:10116]
